1,6-anhydro-N-acetylmuramate degradation in Cognatiluteimonas weifangensis

Class: Amino-sugar metabolism. Proteins placed by automatic annotation (unreviewed entries).

Member: anhydro-N-acetylmuramic acid kinase (EC 2.7.1.170). Genes: anmK (D0Y53_11680, A0A372DIF2)
  1,6-anhydro-N-acetyl-beta-muramate + ATP + H2O = N-acetyl-D-muramate 6-phosphate + ADP + H(+) [RHEA:24952]
